Organism: Homo sapiens
Evidence: text mining, prediction, high-throughput screens or automatic expansion of pathway diagrams; not curated as such by hand

Text-mined or predicted regulation:
- Transcription factors without a cited paper, each regulates transcription of [this gene product]: CEBPA, E2F1, E2F4, EGR1, ETS1, FOXA1, FOXP1, HNF4A, MITF, TFAP2C [PAZAR, DoRothEA confidence D]; CTCF [ARACNe-GTEx, PAZAR, DoRothEA confidence D]; SRF, TGIF2 [ReMap, DoRothEA confidence D]

Intercellular roles and location: intracellular, receptor, transmembrane

Target: CYP20A1
Identifier: Q6UW02
Protein name: Cytochrome P450 20A1